Organism: Thermoanaerobacter uzonensis DSM 18761. Proteins placed by automatic annotation (unreviewed entries).

Sub-pathway: 2-amino-4-hydroxy-6-hydroxymethyl-7,8-dihydropteridine diphosphate from 7,8-dihydroneopterin triphosphate
Step 4 of 4: 2-amino-4-hydroxy-6-hydroxymethyldihydropteridine diphosphokinase (EC 2.7.6.3). Genes: SAMN02745195_01810 (A0A1M4YSU2)
  6-hydroxymethyl-7,8-dihydropterin + ATP = (7,8-dihydropterin-6-yl)methyl diphosphate + AMP + H(+) [RHEA:11412]

Sub-pathway: 7,8-dihydrofolate from 2-amino-4-hydroxy-6-hydroxymethyl-7,8-dihydropteridine diphosphate and 4-aminobenzoate
Step 1 of 2: dihydropteroate synthase (EC 2.5.1.15). Genes: SAMN02745195_01811 (A0A1M4YSB1)
  (7,8-dihydropterin-6-yl)methyl diphosphate + 4-aminobenzoate = 7,8-dihydropteroate + diphosphate [RHEA:19949]

Pathway: tetrahydrofolate biosynthesis (cofactor biosynthesis) in Thermoanaerobacter uzonensis DSM 18761.
